Glycolysis in Ketobacter alkanivorans GI5

Genome GCF_002863865.1 (Gammaproteobacteria); 11 of 18 orthologous groups present.

- Glk, Glucokinase (COG0837; EC 2.7.1.2): Kalk_RS19770 (WP_101895897.1, 332 aa)
  D-glucose + ATP = D-glucose 6-phosphate + ADP + H(+)
- Pgi, Glucose-6-phosphate isomerase (COG0166; EC 5.3.1.9): Kalk_RS00285 (WP_199767982.1, 540 aa), Kalk_RS19800 (WP_101895902.1, 552 aa)
  alpha-D-glucose 6-phosphate = beta-D-fructose 6-phosphate
- PfkA, 6-phosphofructokinase, ATP- or PPi-dependent (COG0205; EC 2.7.1.11;EC 2.7.1.90): Kalk_RS16010 (WP_101896356.1, 420 aa)
  beta-D-fructose 6-phosphate + ATP = beta-D-fructose 1,6-bisphosphate + ADP + H(+); beta-D-fructose 6-phosphate + diphosphate = beta-D-fructose 1,6-bisphosphate + phosphate + H(+)
- RbsK, 6-phosphofructokinase, ribokinase family (COG0524; EC 2.7.1.11): Kalk_RS16395 (WP_101895279.1, 325 aa), Kalk_RS19810 (WP_101895904.1, 327 aa)
  beta-D-fructose 6-phosphate + ATP = beta-D-fructose 1,6-bisphosphate + ADP + H(+)
- Fba, Fructose bisphosphate aldolase, class II (COG0191; EC 4.1.2.13): Kalk_RS13175 (WP_101894692.1, 354 aa)
  beta-D-fructose 1,6-bisphosphate = D-glyceraldehyde 3-phosphate + dihydroxyacetone phosphate
- TpiA, Triosephosphate isomerase (COG0149; EC 5.3.1.1): Kalk_RS06845 (WP_101893479.1, 249 aa)
  D-glyceraldehyde 3-phosphate = dihydroxyacetone phosphate
- GapA, Glyceraldehyde-3-phosphate dehydrogenase (COG0057; EC 1.2.1.12): Kalk_RS00935 (WP_101892425.1, 331 aa), Kalk_RS13160 (WP_101894689.1, 338 aa), Kalk_RS16095 (WP_101895226.1, 336 aa), Kalk_RS19815 (WP_101895905.1, 334 aa), Kalk_RS20115 (WP_101895959.1, 481 aa)
  D-glyceraldehyde 3-phosphate + phosphate + NAD(+) = (2R)-3-phospho-glyceroyl phosphate + NADH + H(+)
- Pgk, 3-phosphoglycerate kinase (COG0126; EC 2.7.2.3): Kalk_RS13170 (WP_101894691.1, 398 aa)
  (2R)-3-phosphoglycerate + ATP = (2R)-3-phospho-glyceroyl phosphate + ADP
- GpmI, Phosphoglycerate mutase, BPG-independent (COG0696; EC 5.4.2.12): Kalk_RS08455 (WP_101893814.1, 513 aa)
  (2R)-2-phosphoglycerate = (2R)-3-phosphoglycerate
- Eno, Enolase (COG0148; EC 4.2.1.11): Kalk_RS04365 (WP_101893036.1, 432 aa)
  (2R)-2-phosphoglycerate = phosphoenolpyruvate + H2O
- PykF, Pyruvate kinase (COG0469; EC 2.7.1.40): Kalk_RS07895 (WP_101893676.1, 482 aa), Kalk_RS08910 (WP_199768038.1, 614 aa), Kalk_RS11075 (WP_101894309.1, 479 aa)
  pyruvate + ATP = phosphoenolpyruvate + ADP + H(+)
Not found in this genome: Hxk (COG5026), OxdD (COG2140), Pfk2 (COG4809), Fba1 (COG3588), FbaB (COG1830), GpmA (COG0588), ApgM (COG3635)
